Monobactam biosynthesis - Chlamydia avium
KEGG pathway cav00261
Organism: Chlamydia avium (Prokaryotes > Bacteria > Chlamydiota > Chlamydia)
Genes are placed on KEGG's reference pathway by orthology. The organism may not use every step.
Class: Metabolism > Biosynthesis of other secondary metabolites

Reactions
- L-Aspartate => 4-Phospho-L-aspartate. ATP + L-Aspartate <=> ADP + 4-Phospho-L-aspartate (R00480, EC 2.7.2.4). Catalysed by aspartate kinase: lysC (M832_04810).
- Pyruvate + L-Aspartate 4-semialdehyde => (2S,4S)-4-Hydroxy-2,3,4,5-tetrahydrodipicolinate. L-Aspartate 4-semialdehyde + Pyruvate <=> (2S,4S)-4-Hydroxy-2,3,4,5-tetrahydrodipicolinate + H2O (R10147, EC 4.3.3.7). Catalysed by 4-hydroxy-tetrahydrodipicolinate synthase: dapA (M832_04790).
- (2S,4S)-4-Hydroxy-2,3,4,5-tetrahydrodipicolinate => 2,3,4,5-Tetrahydrodipicolinate. 2,3,4,5-Tetrahydrodipicolinate + NAD+ + H2O <=> (2S,4S)-4-Hydroxy-2,3,4,5-tetrahydrodipicolinate + NADH + H+ (R04198, EC 1.17.1.8). Catalysed by 4-hydroxy-tetrahydrodipicolinate reductase: dapB (M832_04830).
- (2S,4S)-4-Hydroxy-2,3,4,5-tetrahydrodipicolinate => 2,3,4,5-Tetrahydrodipicolinate. 2,3,4,5-Tetrahydrodipicolinate + NADP+ + H2O <=> (2S,4S)-4-Hydroxy-2,3,4,5-tetrahydrodipicolinate + NADPH + H+ (R04199, EC 1.17.1.8). Catalysed by 4-hydroxy-tetrahydrodipicolinate reductase: dapB.

Other genes on the map
- asd (M832_04820): Aspartate-semialdehyde dehydrogenase [K00133; EC 1.2.1.11]
